A KEGG organism pathway
Organism: Clostridium kluyveri DSM 555 (Prokaryotes > Bacteria > Clostridia > Clostridium)
Derived from the reference map by orthology, which does not show that the pathway is active here.

## Reaction sequence 1
(1) L-Glutamate => L-Glutamyl 5-phosphate. ATP + L-Glutamate <=> ADP + L-Glutamyl 5-phosphate (R00239, EC 2.7.2.11). Catalysed by glutamate 5-kinase: proB2 (CKL_0924), proB1 (CKL_2736).
(2) L-Glutamyl 5-phosphate => L-Glutamate 5-semialdehyde. L-Glutamate 5-semialdehyde + Orthophosphate + NADP+ <=> L-Glutamyl 5-phosphate + NADPH + H+ (R03313, EC 1.2.1.41). Catalysed by glutamate-5-semialdehyde dehydrogenase: proA (CKL_2735).
(3) L-Glutamate 5-semialdehyde <=> (S)-1-Pyrroline-5-carboxylate. L-Glutamate 5-semialdehyde <=> (S)-1-Pyrroline-5-carboxylate + H2O (R03314). Non-enzymatic.
(4) (S)-1-Pyrroline-5-carboxylate <=> L-Proline. L-Proline + NADP+ <=> (S)-1-Pyrroline-5-carboxylate + NADPH + H+ (R01251, EC 1.5.1.2). Catalysed by pyrroline-5-carboxylate reductase: proC1 (CKL_0326), proC2 (CKL_2737).

## Reaction sequence 2 (genes listed for only part of it)
(1) L-Arginine => Agmatine. L-Arginine <=> Agmatine + CO2 (R00566, EC 4.1.1.19). Catalysed by arginine decarboxylase: speA1 (CKL_3181).
(2) Agmatine => Putrescine. Reaction R01157. No gene is listed for this step.
(3) New starting compound: S-Adenosyl-L-methionine => S-Adenosylmethioninamine. S-Adenosyl-L-methionine + H+ <=> S-Adenosylmethioninamine + CO2 (R00178, EC 4.1.1.50). Catalysed by S-adenosylmethionine decarboxylase: speH (CKL_1568).
(4) S-Adenosylmethioninamine + Putrescine => Spermidine. S-Adenosylmethioninamine + Putrescine <=> 5'-Methylthioadenosine + Spermidine (R01920, EC 2.5.1.16). Catalysed by spermidine synthase: speE (CKL_3157).

## Further reactions
- N4-Acetylaminobutanal => 4-Acetamidobutanoate. N4-Acetylaminobutanal + NAD+ + H2O <=> 4-Acetamidobutanoate + NADH + H+ (R05050, EC 1.2.1.3). Catalysed by aldehyde dehydrogenase (NAD+): CKL_2209.
- (S)-1-Pyrroline-5-carboxylate <=> L-Proline. L-Proline + NAD+ <=> (S)-1-Pyrroline-5-carboxylate + NADH + H+ (R01248, EC 1.5.1.2). Catalysed by pyrroline-5-carboxylate reductase: proC1, proC2.
- 4-Guanidinobutanoate <=> 4-Aminobutanoate. 4-Guanidinobutanoate + H2O <=> 4-Aminobutanoate + Urea (R01990, EC 3.5.3.7). Catalysed by guanidinobutyrase: speB (CKL_2407).
- 4-Aminobutyraldehyde => 4-Aminobutanoate. 4-Aminobutyraldehyde + NADP+ + H2O <=> 4-Aminobutanoate + NADPH + H+ (R01986, EC 1.2.1.3). Catalysed by aldehyde dehydrogenase (NAD+): CKL_2209.
- 4-Aminobutyraldehyde => 4-Aminobutanoate. 4-Aminobutyraldehyde + NAD+ + H2O <=> 4-Aminobutanoate + NADH + H+ (R02549, EC 1.2.1.3). Catalysed by aldehyde dehydrogenase (NAD+): CKL_2209.
- L-1-Pyrroline-3-hydroxy-5-carboxylate => Hydroxyproline. Hydroxyproline + NAD+ <=> L-1-Pyrroline-3-hydroxy-5-carboxylate + NADH + H+ (R03291, EC 1.5.1.2). Catalysed by pyrroline-5-carboxylate reductase: proC1, proC2.
- Hydroxyproline => (S)-1-Pyrroline-5-carboxylate. Hydroxyproline <=> (S)-1-Pyrroline-5-carboxylate + H2O (R11819, EC 4.2.1.172). Catalysed by trans-4-hydroxy-L-proline dehydratase: CKL_0323.
- L-1-Pyrroline-3-hydroxy-5-carboxylate => Hydroxyproline. Hydroxyproline + NADP+ <=> L-1-Pyrroline-3-hydroxy-5-carboxylate + NADPH + H+ (R03293, EC 1.5.1.2). Catalysed by pyrroline-5-carboxylate reductase: proC1, proC2.
- L-erythro-4-Hydroxyglutamate => (4R)-4-Hydroxy-2-oxoglutarate. L-erythro-4-Hydroxyglutamate + 2-Oxoglutarate <=> (4R)-4-Hydroxy-2-oxoglutarate + L-Glutamate (R05052, EC 2.6.1.1). Catalysed by aspartate aminotransferase: aspC2 (CKL_1451), aspC3 (CKL_1570); aspartate aminotransferase: aspC1 (CKL_0889).

The pathway described above: Arginine and proline metabolism - Clostridium kluyveri DSM 555
KEGG pathway ckl00330
Class: Metabolism > Amino acid metabolism

## Modules complete in this genome
- Proline biosynthesis, glutamate => proline (M00015)
